Lipopolysaccharide biosynthesis in Flagellimonas pacifica

Class: Bacterial outer membrane biogenesis. Proteins placed by automatic annotation (unreviewed entries).

Member: 3-deoxy-8-phosphooctulonate synthase (EC 2.5.1.55). Genes: SAMN06265377_3714 (A0A285MXF0)
  D-arabinose 5-phosphate + phosphoenolpyruvate + H2O = 3-deoxy-alpha-D-manno-2-octulosonate-8-phosphate + phosphate [RHEA:14053]
